Organism: Lactuca sativa
Source: MapMan bin assignment (PLAZA 5.0)

Cofactor (1):
Lsat_1_v5_gn_3_31540

Cofactor (1):
Lsat_1_v5_gn_0_460

Cofactor (1):
Lsat_1_v5_gn_8_137181

Cofactor (1):
Lsat_1_v5_gn_7_9321

Cofactor (1):
Lsat_1_v5_gn_2_82040

MapMan bin: Cytoskeleton organisation > actin and tubulin folding > post-CCT Tubulin folding pathway > TFC tubulin folding cofactors
Identifier: 20.3.3.1
Parent bin: Cytoskeleton organisation > actin and tubulin folding > post-CCT Tubulin folding pathway
Child terms with annotated genes: Cytoskeleton organisation > actin and tubulin folding > post-CCT Tubulin folding pathway > TFC tubulin folding cofactors > cofactor (TFC-A) (1); Cytoskeleton organisation > actin and tubulin folding > post-CCT Tubulin folding pathway > TFC tubulin folding cofactors > cofactor (TFC-B) (1); Cytoskeleton organisation > actin and tubulin folding > post-CCT Tubulin folding pathway > TFC tubulin folding cofactors > cofactor (TFC-C) (1); Cytoskeleton organisation > actin and tubulin folding > post-CCT Tubulin folding pathway > TFC tubulin folding cofactors > cofactor (TFC-D) (1); Cytoskeleton organisation > actin and tubulin folding > post-CCT Tubulin folding pathway > TFC tubulin folding cofactors > cofactor (TFC-E) (1)
